N(7)-methylguanine-tRNA biosynthesis in Lasallia pustulata

Class: tRNA modification. Proteins placed by automatic annotation (unreviewed entries).

Member: tRNA (guanine(46)-N(7))-methyltransferase (EC 2.1.1.33). Genes: TRM8 (A0A1W5D2Z4)
  guanosine(46) in tRNA + S-adenosyl-L-methionine = N(7)-methylguanosine(46) in tRNA + S-adenosyl-L-homocysteine [RHEA:42708]
